EMBL GEMs Mycobacterium intracellulare ATCC 13950: Nitrogen metabolism
Organism: Mycobacterium intracellulare ATCC 13950
9 reactions and 12 genes.
The model file names no subsystems; reactions are grouped by the subsystem or pathway that their identifiers have in BiGG, VMH, KEGG or MetaCyc, so a group may be only a fragment of its pathway.

1. Allantoinase (ALLTN), EC 3.5.2.5
   Allantoin + H2O → Allantoate + H+  (cytosol)
   Genes: OCU_RS38495 or OCU_RS47205

2. Cyanate aminohydrolase (CYNTAH), EC 4.2.1.104
   Cyanate + 3 H+ + Bicarbonate → 2 CO2 + Ammonium  (cytosol)
   Genes: WP_009957399.1 or cynS

3. Carboxylic acid dissociation (H2CO3D)
   CO2 + H2O ⇌ Carbonic acid  (cytosol)
   Genes: OCU_RS27345 or WP_036389764.1

4. Nitric oxide dioxygenase (NODOx), EC 1.14.12.17
   NADH + 2 Nitric oxide + 2 O2 → H+ + NAD+ + 2 Nitrate  (cytosol)
   Genes: OCU_RS28180

5. Ferredoxin-nitrate reductase (NAR_syn), EC 1.7.7.2
   2 H+ + Nitrate + 2 Reduced ferredoxin → H2O + Nitrite + 2 Oxidized ferredoxin  (cytosol)
   Genes: OCU_RS34990

6. Nitrite reductase (NADH) (NTRIRx)
   4 H+ + 3 NADH + Nitrite → H2O + 3 NAD+ + Ammonium hydroxide  (cytosol)
   Genes: OCU_RS34130 and nirD and nirB

7. Nitrite reductase (NADPH) (NTRIRy), EC 1.7.1.4
   4 H+ + 3 NADPH + Nitrite → H2O + 3 NADP+ + Ammonium hydroxide  (cytosol)
   Genes: OCU_RS34130 and nirD and nirB

8. Nitric Oxide reductase (cytochrome b) periplasmic (NORZpp)
   Menaquinol 8 [cytosol] + 2 Nitric oxide [periplasm] → Menaquinone 8 [cytosol] + H2O [periplasm] + Nitrous oxide [periplasm]
   Genes: OCU_RS43735

9. Ureidoglycolate hydrolase (UGLYCH), EC 3.5.3.19
   2 H+ + H2O + (-)-Ureidoglycolate → CO2 + Glyoxylate + 2 Ammonium  (cytosol)